Membrane bioenergetics in Deinococcus deserti VCD115
Subsystem of EMBL GEMs Deinococcus deserti VCD115, a genome-scale metabolic model of Deinococcus deserti VCD115. It holds 3 reactions and 2 genes.
The model file names no subsystems; reactions are grouped by the subsystem or pathway that their identifiers have in BiGG, VMH, KEGG or MetaCyc, so a group may be only a fragment of its pathway.

1. FMN reductase  NADPH dependent (FMNRy)
   FMN + H+ + NADPH => NADP+ + Flavin mononucleotide reduced  (cytosol)
   Genes: WP_012692923.1

2. Menauinol oxidase  72 protons (CYTB_B3)
   4 H+ [cytosol] + 0.5 O2 [cytosol] + Menaquinol 7 [cytosol] => H2O [cytosol] + 4 H+ [extracellular space] + Menaquinone 7 [cytosol]

3. NADH dehydrogenase  Menaquinone 7  no proton (NADH4)
   H+ + NADH + Menaquinone 7 => NAD+ + Menaquinol 7  (cytosol)
   Genes: WP_012692658.1